Organism: Nitrospira moscoviensis. Proteins placed by automatic annotation (unreviewed entries).

Sub-pathway: lipid IV(A) from (3R)-3-hydroxytetradecanoyl-[acyl-carrier-protein] and UDP-N-acetyl-alpha-D-glucosamine
Step 1 of 6: acyl-[acyl-carrier-protein]--UDP-N-acetylglucosamine O-acyltransferase (EC 2.3.1.129). Genes: lpxA (NITMOv2_3536, A0A0K2GG54)
  a (3R)-hydroxyacyl-[ACP] + UDP-N-acetyl-alpha-D-glucosamine = a UDP-3-O-[(3R)-3-hydroxyacyl]-N-acetyl-alpha-D-glucosamine + holo-[ACP] [RHEA:67812]
Step 2 of 6: UDP-3-O-acyl-N-acetylglucosamine deacetylase (EC 3.5.1.108). Genes: lpxC (NITMOv2_0043, A0A0K2G7C6)
  a UDP-3-O-[(3R)-3-hydroxyacyl]-N-acetyl-alpha-D-glucosamine + H2O = a UDP-3-O-[(3R)-3-hydroxyacyl]-alpha-D-glucosamine + acetate [RHEA:67816]
Step 6 of 6: tetraacyldisaccharide 4'-kinase (EC 2.7.1.130). Genes: lpxK (NITMOv2_3528, A0A0K2GG44)
  a lipid A disaccharide + ATP = a lipid IVA + ADP + H(+) [RHEA:67840]

Pathway: lipid IV(A) biosynthesis (glycolipid biosynthesis) in Nitrospira moscoviensis.
